One subsystem of AGORA2 Eubacterium limosum DSM 20543, a genome-scale metabolic model of Eubacterium limosum DSM 20543, version 2.01: 36 reactions and 23 genes.

- AMP + ATP <-> 2 ADP in the cytosol. Adenylate Kinase (EC 2.7.4.3), encoded by B2M23_RS06430. Rhea 12976; KEGG R00127; MetaNetX MNXR95450.
- ATP -> 3,5-cyclic AMP(1-) + Diphosphate in the cytosol. Adenylate Cyclase (EC 4.6.1.1), encoded by B2M23_RS11275 or B2M23_RS11275. Rhea 15392; KEGG R00089; MetaNetX MNXR95444.
- ADPribose + H2O -> AMP + 2 H+ + alpha-D-Ribose 5-phosphate in the cytosol. ADPribose Diphosphatase (EC 3.6.1.13), encoded by B2M23_RS19245. MetaNetX MNXR95480.
- L-aspartate + GTP + IMP -> N6-(1,2-Dicarboxyethyl)-AMP + GDP + 2 H+ + phosphate in the cytosol. Adenylosuccinate Synthase (EC 6.3.4.4), encoded by B2M23_RS07100. Rhea 15756; KEGG R01135; MetaNetX MNXR95495.
- H2O + adenosine 3,5-bismonophosphate(4-) -> AMP + phosphate in the cytosol. 3, 5-Bisphosphate Nucleotidase (EC 3.1.3.7, 3.1.3.97), no gene assigned. Rhea 10043; KEGG R00188; MetaNetX MNXR96321.
- Cytidine + ITP(3-) -> CMP + H+ + IDP(3-) in the cytosol. ITPcytidine 5-phosphotransferase (EC 2.7.4.14), encoded by cmk or B2M23_RS20165 or B2M23_RS09065. MetaNetX MNXR73711.
- ATP + CMP <-> ADP + CDP in the cytosol. Cytidylate Kinase (CMP) (EC 2.7.4.14, 2.7.4.25), encoded by B2M23_RS20165 or cmk or B2M23_RS09065. Rhea 11603; KEGG R00512; MetaNetX MNXR97047.
- ATP + CDP <-> ADP + CTP in the cytosol. Nucleoside-Diphosphate Kinase (ATP:CDP) (EC 2.7.4.6), no gene assigned. Rhea 25240; KEGG R00570; MetaNetX MNXR101936.
- CTP + H2O + H+ -> Ammonium + UTP in the cytosol. dCTP deaminase (EC 3.5.4.13), encoded by dcd. MetaNetX MNXR82167.
- ATP + Ammonium + UTP -> ADP + CTP + 2 H+ + phosphate in the cytosol. CTP Synthase (NH3) (EC 6.3.4.2), encoded by B2M23_RS06030. Rhea 16600; KEGG R00571; MetaNetX MNXR96944.
- CTP + Reduced thioredoxin -> dCTP + H2O + Oxidized thioredoxin in the cytosol. ribonucleoside-triphosphate reductase (CTP) (EC 1.17.4.2), encoded by B2M23_RS08260. KEGG R02022; MetaNetX MNXR104076.
- dCTP + H2O + H+ -> dUTP + Ammonium in the cytosol. dCTP deaminase (EC 3.5.4.13), encoded by dcd. Rhea 22683; KEGG R02325; MetaNetX MNXR97201.
- ATP + UDP <-> ADP + UTP in the cytosol. Nucleoside-Diphosphate Kinase (ATP:UDP) (EC 2.7.4.6), no gene assigned. Rhea 25101; KEGG R00156; MetaNetX MNXR101935.
- Reduced thioredoxin + UTP -> dUTP + H2O + Oxidized thioredoxin in the cytosol. ribonucleoside-triphosphate reductase (UTP) (EC 1.17.4.2), encoded by B2M23_RS08260. KEGG R02023; MetaNetX MNXR104079.
- ATP + dCMP <-> ADP + dCDP in the cytosol. Cytidylate Kinase (dCMP) (EC 2.7.4.13, 2.7.4.14, 2.7.4.25), encoded by B2M23_RS09065 or B2M23_RS20165 or cmk. Rhea 25097; KEGG R01665; MetaNetX MNXR97053.
- ATP + dGMP <-> ADP + dGDP in the cytosol. Deoxyguanylate Kinase (dGMP:ATP) (EC 2.7.4.12, 2.7.4.13, 2.7.4.8), encoded by gmk. Rhea 12700; KEGG R02090; MetaNetX MNXR97320.
- ATP + dTMP -> ADP + dTDP in the cytosol. DTMP Kinase (EC 2.7.4.12, 2.7.4.13, 2.7.4.9), encoded by B2M23_RS02995. Rhea 13520; KEGG R02094; MetaNetX MNXR97804.
- ATP + dTDP <-> ADP + dTTP in the cytosol. Nucleoside-Diphosphate Kinase (ATP:dTDP) (EC 2.7.4.6), no gene assigned. Rhea 27685; KEGG R02093; MetaNetX MNXR101937.
- Deoxyuridine + phosphate <-> 2-Deoxy-D-ribose 1-phosphate + uracil in the cytosol. Deoxyuridine Phosphorylase (EC 2.4.2.1, 2.4.2.2, 2.4.2.3, 2.4.2.4), encoded by trpD. Rhea 22827; KEGG R02484; MetaNetX MNXR97818.
- H2O + Hypoxanthine + NAD+ -> H+ + NADH + Xanthine in the cytosol. hypoxanthine dehydrogenase (EC 1.17.1.4), encoded by xdh. Rhea 24673; KEGG R01768; MetaNetX MNXR100747.
- H2O + IMP + NAD+ -> H+ + NADH + Xanthosine 5-phosphate in the cytosol. IMP Dehydrogenase (EC 1.1.1.205), encoded by B2M23_RS00295 or B2M23_RS13340. Rhea 11711; KEGG R01130; MetaNetX MNXR100830.
- ATP + L-glutamine + H2O + Xanthosine 5-phosphate -> AMP + L-glutamate + GMP + 2 H+ + Diphosphate in the cytosol. GMP Synthase (EC 6.3.5.2), encoded by guaA or guaA or B2M23_RS09495. Rhea 11683; KEGG R01231; MetaNetX MNXR100384.
- ATP + GMP <-> ADP + GDP in the cytosol. Guanylate Kinase (GMP:ATP) (EC 2.7.4.8), encoded by gmk. Rhea 20783; KEGG R00332; MetaNetX MNXR100144.
- dATP + GMP <-> dADP + GDP in the cytosol. guanylate kinase (GMPdATP) (EC 2.7.4.8), encoded by gmk. MetaNetX MNXR69139.
- ATP + dAMP(2-) <-> ADP + dADP in the cytosol. ATP:AMP Phosphotransferase Ec:2.7.4.11, encoded by B2M23_RS06430. MetaNetX MNXR68634.
- GMP + H2O -> Guanosine + phosphate in the cytosol. 5-Nucleotidase (GMP) (EC 3.1.3.5), encoded by B2M23_RS11915 or B2M23_RS13385 or B2M23_RS09025 or B2M23_RS00405. Rhea 27717; KEGG R01227; MetaNetX MNXR100381.
- H2O + Xanthosine 5-phosphate -> phosphate + xanthosine in the cytosol. 5-Nucleotidase (XMP) (EC 3.1.3.5), encoded by B2M23_RS00405 or B2M23_RS13385 or B2M23_RS09025 or B2M23_RS11915. Rhea 28533; KEGG R02719; MetaNetX MNXR102029.
- ATP + GDP <-> ADP + GTP in the cytosol. Nucleoside-Diphosphate Kinase (ATP:GDP) (EC 2.7.4.6), no gene assigned. Rhea 27689; KEGG R00330; MetaNetX MNXR96119.
- dAMP(2-) + H2O -> 2-deoxyadenosine + phosphate in the cytosol. 5-Nucleotidase (dAMP) (EC 3.1.3.5, 3.1.3.89), encoded by B2M23_RS00405 or B2M23_RS13385 or B2M23_RS09025 or B2M23_RS11915. Rhea 29374; KEGG R02088; MetaNetX MNXR102036.
- AMP + H2O -> Adenosine + phosphate in the cytosol. 5-Nucleotidase (AMP) (EC 3.1.3.5), encoded by B2M23_RS13385 or B2M23_RS09025 or B2M23_RS00405 or B2M23_RS11915. Rhea 29378; KEGG R00183; MetaNetX MNXR102037.
- dGMP + H2O -> Deoxyguanosine + phosphate in the cytosol. 5-Nucleotidase (dGMP) (EC 3.1.3.5, 3.1.3.89), encoded by B2M23_RS11915 or B2M23_RS13385 or B2M23_RS09025 or B2M23_RS00405. Rhea 29382; KEGG R01968; MetaNetX MNXR102038.
- ATP + Reduced thioredoxin -> dATP + H2O + Oxidized thioredoxin in the cytosol. ribonucleoside-triphosphate reductase (ATP) (EC 1.17.4.2), encoded by B2M23_RS08260. KEGG R02014; MetaNetX MNXR104070.
- GTP + Reduced thioredoxin -> dGTP + H2O + Oxidized thioredoxin in the cytosol. ribonucleoside-triphosphate reductase (GTP) (EC 1.17.4.2), encoded by B2M23_RS08260. KEGG R02020; MetaNetX MNXR104073.
- dGTP + H2O -> Deoxyguanosine + triphosphate(5-) in the cytosol. Nucleoside triphosphate tripolyhydrolase (EC 3.1.5.1), encoded by B2M23_RS03850. MetaNetX MNXR69563.
- AMP + triphosphate(5-) <-> ADP + Diphosphate in the cytosol. adenylate kinase (Inorganic triphosphate) (EC 2.7.4.3), encoded by B2M23_RS06430. MetaNetX MNXR480.
- ATP + UMP -> ADP + UDP in the cytosol. uridylate kinase (UMP) (EC 2.7.4.22), no gene assigned.

Subsystem: Nucleotide interconversion